AGORA2 Enterococcus faecalis ERR2221346: Glycine, serine, alanine, and threonine metabolism
Organism: Enterococcus faecalis ERR2221346
10 reactions and 8 genes.

reaction | equation | compartment | EC | gene rule | PMID
aspartate kinase, irreversible | L-aspartate + ATP -> 4-Phospho-L-aspartate + ADP | cytosol | - | ERR2221346.contigs.RAST.CDS.677 | -
aspartate-semialdehyde dehydrogenase | L-Aspartate 4-semialdehyde + NADP+ + phosphate <-> 4-Phospho-L-aspartate + H+ + NADPH | cytosol | 1.2.1.11 | ERR2221346.contigs.RAST.CDS.2370 | -
glycine cleavage complex | S-Aminomethyldihydrolipoylprotein + 5,6,7,8-Tetrahydrofolate -> Dihydrolipolprotein + 5,10-Methylenetetrahydrofolate + Ammonium | cytosol | 2.1.2.10 | ERR2221346.contigs.RAST.CDS.1373 and unknown gene | -
glycine-cleavage complex | Dihydrolipolprotein + NAD+ -> H+ + Lipoylprotein + NADH | cytosol | 1.8.1.4 | (ERR2221346.contigs.RAST.CDS.1373 and unknown gene) or (ERR2221346.contigs.RAST.CDS.1373 and unknown genes | -
Glycine Hydroxymethyltransferase, Reversible | L-serine + 5,6,7,8-Tetrahydrofolate <-> Glycine + H2O + 5,10-Methylenetetrahydrofolate | cytosol | 2.1.2.1 | ERR2221346.contigs.RAST.CDS.1386 | -
homoserine dehydrogenase (NADH) | L-homoserine + NAD+ <-> L-Aspartate 4-semialdehyde + H+ + NADH | cytosol | 1.1.1.3 | ERR2221346.contigs.RAST.CDS.1297 | -
homoserine dehydrogenase (NADPH) | L-homoserine + NADP+ <-> L-Aspartate 4-semialdehyde + H+ + NADPH | cytosol | 1.1.1.3 | ERR2221346.contigs.RAST.CDS.1297 | -
homoserine kinase | ATP + L-homoserine -> ADP + H+ + O-phosphonato-L-homoserine(2-) | cytosol | 2.7.1.39 | ERR2221346.contigs.RAST.CDS.1295 | -
Threonine Synthase | H2O + O-phosphonato-L-homoserine(2-) -> phosphate + L-threonine | cytosol | 4.2.3.1 | ERR2221346.contigs.RAST.CDS.1296 | -
serine-pyruvate aminotransferase | Pyruvate + L-serine <-> L-alanine + 3-hydroxypyruvate | cytosol | 2.6.1.51 | ERR2221346.contigs.RAST.CDS.333 and ERR2221346.contigs.RAST.CDS.333 | -